Lysine degradation - Xanthomonas axonopodis Xac29-1
KEGG pathway xao00310
Organism: Xanthomonas axonopodis Xac29-1 (Prokaryotes > Bacteria > other Gammaproteobacteria > Xanthomonas)
Genes are placed on KEGG's reference pathway by orthology. The organism may not use every step.
Only part of this genome's gene assignments is listed here.
Class: Metabolism > Amino acid metabolism

Reactions
5-Oxopentanoate <=> Glutarate. 5-Oxopentanoate + NAD+ + H2O <=> Glutarate + NADH + H+ (R02401, EC 1.2.1.20). Catalysed by succinate-semialdehyde dehydrogenase / glutarate-semialdehyde dehydrogenase: XAC29_12525.
Glutaryl-CoA => Crotonoyl-CoA. Glutaryl-CoA + Electron-transferring flavoprotein <=> Crotonoyl-CoA + Reduced electron-transferring flavoprotein + CO2 (R02488, EC 1.3.8.6). Catalysed by glutaryl-CoA dehydrogenase: XAC29_07425.
Crotonoyl-CoA => (S)-3-Hydroxybutanoyl-CoA. (S)-3-Hydroxybutanoyl-CoA <=> Crotonoyl-CoA + H2O (R03026, EC 4.2.1.17). Catalysed by 3-hydroxyacyl-CoA dehydrogenase / enoyl-CoA hydratase / 3-hydroxybutyryl-CoA epimerase: XAC29_06645.
(S)-3-Hydroxybutanoyl-CoA <=> Acetoacetyl-CoA. (S)-3-Hydroxybutanoyl-CoA + NAD+ <=> Acetoacetyl-CoA + NADH + H+ (R01975, EC 1.1.1.35). Catalysed by 3-hydroxyacyl-CoA dehydrogenase / enoyl-CoA hydratase / 3-hydroxybutyryl-CoA epimerase: XAC29_06645.
Acetoacetyl-CoA => Acetyl-CoA. 2 Acetyl-CoA <=> CoA + Acetoacetyl-CoA (R00238, EC 2.3.1.9). Catalysed by acetyl-CoA C-acetyltransferase: XAC29_01100, XAC29_06800.
2-Oxoadipate => (R)-2-Hydroxyglutarate. 2-Oxoadipate + Oxygen <=> (R)-2-Hydroxyglutarate + CO2 (R13011, EC 1.13.11.93). Catalysed by 2-oxoadipate dioxygenase/decarboxylase: XAC29_19575.
[Dihydrolipoyllysine-residue succinyltransferase] S-glutaryldihydrolipoyllysine => Glutaryl-CoA. Glutaryl-CoA + Enzyme N6-(dihydrolipoyl)lysine <=> CoA + [Dihydrolipoyllysine-residue succinyltransferase] S-glutaryldihydrolipoyllysine (R02571, EC 2.3.1.61). Catalysed by 2-oxoglutarate dehydrogenase E2 component (dihydrolipoamide succinyltransferase): XAC29_07740.
Enzyme N6-(dihydrolipoyl)lysine => Enzyme N6-(lipoyl)lysine. Enzyme N6-(dihydrolipoyl)lysine + NAD+ <=> Enzyme N6-(lipoyl)lysine + NADH + H+ (R07618, EC 1.8.1.4). Catalysed by dihydrolipoyl dehydrogenase: XAC29_07735, XAC29_18625.
4-Trimethylammoniobutanal => 4-Trimethylammoniobutanoate. 4-Trimethylammoniobutanal + NAD+ + H2O <=> 4-Trimethylammoniobutanoate + NADH + H+ (R03283, EC 1.2.1.3). Catalysed by aldehyde dehydrogenase (NAD+): XAC29_04490, XAC29_21380.
